# Porphyrin metabolism - Caulobacter vibrioides NA1000
KEGG pathway ccs00860
Organism: Caulobacter vibrioides NA1000 (Prokaryotes > Bacteria > Alphaproteobacteria > Caulobacter)
The steps and any description are KEGG's general ones. This genome's genes are matched to them by orthology.
Class: Metabolism > Metabolism of cofactors and vitamins

Porphyrins are a group of chemical compounds with the backbone ring structure consisting of four linked pyrrole units. Metal complexes of porphyrins, as well as those of corrinoids with the one-carbon shorter ring structure, play important biological roles. They include iron-containing heme, magnesium-containing chlorophyll, nickel-containing coenzyme F430 and cobalt-containing cobamide (such as vitamin B12 coenzyme) as shown in this map.

Heme biosynthesis, plants and bacteria, glutamate => heme (module M00121, partly present):
1) L-Glutamate => L-Glutamyl-tRNA(Glu). tRNA(Glu) + L-Glutamate + ATP <=> L-Glutamyl-tRNA(Glu) + Diphosphate + AMP (R05578, EC 6.1.1.17). Catalysed by glutamyl-tRNA synthetase: CCNA_01982.
2) L-Glutamyl-tRNA(Glu) => (S)-4-Amino-5-oxopentanoate. Reaction R04109. No gene is listed for this step.
3) (S)-4-Amino-5-oxopentanoate => 5-Aminolevulinate. 5-Aminolevulinate <=> (S)-4-Amino-5-oxopentanoate (R02272, EC 5.4.3.8). Catalysed by glutamate-1-semialdehyde 2,1-aminomutase: CCNA_03241.
4) 5-Aminolevulinate => Porphobilinogen. 2 5-Aminolevulinate <=> Porphobilinogen + 2 H2O (R00036, EC 4.2.1.24). Catalysed by porphobilinogen synthase: CCNA_01409.
5) Porphobilinogen => Hydroxymethylbilane. 4 Porphobilinogen + H2O <=> Hydroxymethylbilane + 4 Ammonia (R00084, EC 2.5.1.61). Catalysed by hydroxymethylbilane synthase: CCNA_00070.
6) Hydroxymethylbilane => Uroporphyrinogen III. Hydroxymethylbilane <=> Uroporphyrinogen III + H2O (R03165, EC 4.2.1.75). Catalysed by uroporphyrinogen-III synthase: CCNA_00071.
7) Uroporphyrinogen III => Coproporphyrinogen III. Uroporphyrinogen III <=> Coproporphyrinogen III + 4 CO2 (R03197, EC 4.1.1.37). Catalysed by uroporphyrinogen decarboxylase: hemE (CCNA_03879).
8) Coproporphyrinogen III => Protoporphyrinogen IX. Coproporphyrinogen III + Oxygen <=> Protoporphyrinogen IX + 2 CO2 + 2 H2O (R03220, EC 1.3.3.3). Catalysed by coproporphyrinogen III oxidase: CCNA_00540. Alternatively: Coproporphyrinogen III + 2 S-Adenosyl-L-methionine <=> Protoporphyrinogen IX + 2 CO2 + 2 L-Methionine + 2 5'-Deoxyadenosine (R06895, EC 1.3.98.3). Catalysed by oxygen-independent coproporphyrinogen III oxidase: hemN (CCNA_01477).
9) Protoporphyrinogen IX => Protoporphyrin. Protoporphyrinogen IX + 3 Acceptor <=> Protoporphyrin + 3 Reduced acceptor (R12605, EC 1.3.99.-). Catalysed by protoporphyrinogen IX oxidase: CCNA_03877.
10) Protoporphyrin => Heme. Protoporphyrin + Fe2+ <=> Heme + 2 H+ (R00310, EC 4.98.1.1). Catalysed by protoporphyrin/coproporphyrin ferrochelatase: hemH (CCNA_03878).

Siroheme biosynthesis, glutamyl-tRNA => siroheme (module M00846, partly present):
1) L-Glutamyl-tRNA(Glu) => (S)-4-Amino-5-oxopentanoate. Reaction R04109. No gene is listed for this step.
2) (S)-4-Amino-5-oxopentanoate => 5-Aminolevulinate. Reaction R02272 (CCNA_03241), as in step 3 of module M00121.
3) 5-Aminolevulinate => Porphobilinogen. Reaction R00036 (CCNA_01409), as in step 4 of module M00121.
4) Porphobilinogen => Hydroxymethylbilane. Reaction R00084 (CCNA_00070), as in step 5 of module M00121.
5) Hydroxymethylbilane => Uroporphyrinogen III. Reaction R03165 (CCNA_00071), as in step 6 of module M00121.
6) Uroporphyrinogen III => Precorrin 2. 2 S-Adenosyl-L-methionine + Uroporphyrinogen III <=> 2 S-Adenosyl-L-homocysteine + Precorrin 2 (R03194, EC 2.1.1.107). Catalysed by uroporphyrin-III C-methyltransferase: CCNA_00654, CCNA_01175.
7) Precorrin 2 => Sirohydrochlorin. Precorrin 2 + NAD+ <=> Sirohydrochlorin + NADH + H+ (R03947, EC 1.3.1.76). Catalysed by precorrin-2 dehydrogenase: CCNA_00024.
8) Sirohydrochlorin => Siroheme. Reaction R02864. No gene is listed for this step.

Further reactions:
Hydrogenobyrinate a,c diamide => Cob(II)yrinate a,c diamide. Hydrogenobyrinate a,c diamide + Cobalt ion + ATP + H2O <=> Cob(II)yrinate a,c diamide + Orthophosphate + ADP + H+ (R05227, EC 6.6.1.2). Catalysed by cobaltochelatase CobS: CCNA_03115; cobaltochelatase CobT: CCNA_00708.
Cob(II)yrinate a,c diamide => Adenosyl cobyrinate a,c diamide. 2 ATP + 2 Cob(II)yrinate a,c diamide + [Reduced NADPH---hemoprotein reductase] <=> 2 Triphosphate + 2 Adenosyl cobyrinate a,c diamide + [Oxidized NADPH---hemoprotein reductase] (R12184, EC 2.5.1.17). Catalysed by cob(I)alamin adenosyltransferase: CCNA_00766.
Adenosyl cobyrinate a,c diamide => Adenosyl cobyrinate hexaamide. Adenosyl cobyrinate a,c diamide + 4 L-Glutamine + 4 ATP + 4 H2O <=> Adenosyl cobyrinate hexaamide + 4 L-Glutamate + 4 Orthophosphate + 4 ADP (R05225, EC 6.3.5.10). Catalysed by adenosylcobyric acid synthase: cobQ (CCNA_01827), CCNA_02776.
Dimethylbenzimidazole => N1-(5-Phospho-alpha-D-ribosyl)-5,6-dimethylbenzimidazole. Nicotinate D-ribonucleotide + Dimethylbenzimidazole <=> Nicotinate + N1-(5-Phospho-alpha-D-ribosyl)-5,6-dimethylbenzimidazole + H+ (R04148, EC 2.4.2.21). Catalysed by nicotinate-nucleotide--dimethylbenzimidazole phosphoribosyltransferase: CCNA_01367.
Coproporphyrin III => Fe-coproporphyrin III. Fe-coproporphyrin III + 2 H+ <=> Coproporphyrin III + Fe2+ (R11329, EC 4.99.1.9). Catalysed by protoporphyrin/coproporphyrin ferrochelatase: hemH.
Glycine => 5-Aminolevulinate. Succinyl-CoA + Glycine <=> 5-Aminolevulinate + CoA + CO2 (R00830, EC 2.3.1.37). Catalysed by 5-aminolevulinate synthase: CCNA_01417.
Cob(I)yrinate a,c diamide => Adenosyl cobyrinate a,c diamide. Cob(I)yrinate a,c diamide + ATP <=> Adenosyl cobyrinate a,c diamide + Triphosphate (R05220, EC 2.5.1.17). Catalysed by cob(I)alamin adenosyltransferase: CCNA_00766.
Uroporphyrinogen I => Coproporphyrinogen I. Uroporphyrinogen I <=> Coproporphyrinogen I + 4 CO2 (R04972, EC 4.1.1.37). Catalysed by uroporphyrinogen decarboxylase: hemE.
Fe2+ => Fe3+. Oxygen + 4 Fe2+ + 4 H+ <=> 4 Fe3+ + 2 H2O (R00078, EC 1.16.3.1). Catalysed by bacterioferritin: CCNA_03371.
Heme => Heme O. Heme + H2O + trans,trans-Farnesyl diphosphate <=> Heme O + Diphosphate (R07411, EC 2.5.1.141). Catalysed by heme o synthase: coxE (CCNA_03516).
Heme O => Heme A. Heme O + H2O + 2 Acceptor <=> Heme A + 2 Reduced acceptor (R07412, EC 1.17.99.9). Catalysed by heme a synthase: CCNA_01438.
Cob(I)alamin => Cobamide coenzyme. ATP + Cob(I)alamin <=> Triphosphate + Cobamide coenzyme (R01492, EC 2.5.1.17). Catalysed by cob(I)alamin adenosyltransferase: CCNA_00766.
Cobinamide => Adenosyl cobinamide. ATP + Cobinamide <=> Triphosphate + Adenosyl cobinamide (R07268, EC 2.5.1.17). Catalysed by cob(I)alamin adenosyltransferase: CCNA_00766.
